Peptidoglycan degradation in Serratia oryzae

Class: Cell wall degradation. Proteins placed by automatic annotation (unreviewed entries).

Member. Genes: mpaA (BMI79_01150, A0A1S8CR81)
  L-alanyl-gamma-D-glutamyl-meso-2,6-diaminopimelate + H2O = L-alanyl-D-glutamate + meso-2,6-diaminopimelate [RHEA:28398]
